A KEGG organism pathway
Organism: Gamma proteobacterium HdN1 (Prokaryotes > Bacteria > other Gammaproteobacteria > unclassified Gammaproteobacteria)
Projected from a reference pathway through KEGG orthologs, so not all of it need apply to this organism.

Reactions
  3-Oxo-OPC8-CoA => OPC6-CoA. OPC6-CoA + Acetyl-CoA <=> CoA + 3-Oxo-OPC8-CoA (R07891, EC 2.3.1.16). Catalysed by acetyl-CoA acyltransferase: HDN1F_00460, HDN1F_02510, fadA (HDN1F_10080), HDN1F_27460.
  3-Oxo-OPC6-CoA => OPC4-CoA. OPC4-CoA + Acetyl-CoA <=> CoA + 3-Oxo-OPC6-CoA (R07895, EC 2.3.1.16). Catalysed by acetyl-CoA acyltransferase: HDN1F_00460, HDN1F_02510, fadA, HDN1F_27460.
  3-Oxo-OPC4-CoA => (+)-7-Isojasmonic acid CoA. (+)-7-Isojasmonic acid CoA + Acetyl-CoA <=> CoA + 3-Oxo-OPC4-CoA (R07899, EC 2.3.1.16). Catalysed by acetyl-CoA acyltransferase: HDN1F_00460, HDN1F_02510, fadA, HDN1F_27460.
  Phosphatidylcholine => (9Z,12Z,15Z)-Octadecatrienoic acid. Phosphatidylcholine + H2O <=> 1-Acyl-sn-glycero-3-phosphocholine + (9Z,12Z,15Z)-Octadecatrienoic acid (R07859, EC 3.1.1.4). Catalysed by TAG lipase / steryl ester hydrolase / phospholipase A2 / LPA acyltransferase: HDN1F_03120.

Name of this pathway: alpha-Linolenic acid metabolism - Gamma proteobacterium HdN1
KEGG pathway gpb00592
Class: Metabolism > Lipid metabolism
